Pathway: Quorum sensing - Thermosulfurimonas marina
KEGG pathway tmai02024
Organism: Thermosulfurimonas marina (Prokaryotes > Bacteria > Thermodesulfobacteriota > Thermosulfurimonas)
Derived from the reference map by orthology, which does not show that the pathway is active here.
Class: Cellular Processes > Cellular community - prokaryotes

Quorum sensing (QS) is a regulatory system that allows bacteria to share information about cell density and adjust gene expression accordingly. All QS bacteria produce and release chemical signal molecules called autoinducers (AIs) that increase in concentration as a function of cell density. The most commonly studied AIs belong to one of the following three categories: acylated homoserine lactones, also referred to as AI-1, used by Gram-negative bacteria; peptide signals, used by Gram-positive bacteria; and AI-2, used by both Gram-negative and Gram-positive bacteria. QS can be divided into at least 4 steps: production of AIs by the bacterial cell; release of AIs, either actively or passively, into the surrounding environment; recognition of AIs by specific receptors; and leading to changes in gene regulation once they exceed a threshold concentration. The processes controlled by QS include virulence, competence, conjugation, antibiotic production, motility, sporulation, and biofilm formation.

Genes:
- trpE (FVE67_04710): anthranilate synthase component I [K01657; EC 4.1.3.27]
- FVE67_04705: aminodeoxychorismate/anthranilate synthase component II [K01658; EC 4.1.3.27]
- FVE67_04070: ABC transporter substrate-binding protein [K01999]
- FVE67_01740: ABC transporter substrate-binding protein [K01999]
- FVE67_03875: ABC transporter substrate-binding protein [K01999]
- FVE67_01745: branched-chain amino acid ABC transporter permease [K01997]
- FVE67_01750: branched-chain amino acid ABC transporter permease [K01998]
- FVE67_03895: branched-chain amino acid ABC transporter permease [K01998]
- FVE67_02285: ABC transporter ATP-binding protein [K01995]
- FVE67_02290: ABC transporter ATP-binding protein [K01996]
- FVE67_01865: long-chain fatty acid--CoA ligase [K01897; EC 6.2.1.3]
- ribD (FVE67_09000): bifunctional diaminohydroxyphosphoribosylaminopyrimidine deaminase/5-amino-6-(5-phosphoribosylamino)uracil reductase RibD [K11752; EC 3.5.4.26, 1.1.1.193]
- FVE67_00455: efflux transporter outer membrane subunit [K18139]
- FVE67_05575: peptide-binding protein [K02035]
- FVE67_00400: ABC transporter permease [K02033]
- FVE67_00395: ABC transporter permease [K02034]
- FVE67_06460: ABC transporter ATP-binding protein [K02031]
- FVE67_06465: ABC transporter ATP-binding protein [K02032]
- yidC (FVE67_03205): membrane protein insertase YidC [K03217]
- secD (FVE67_00515): protein translocase subunit SecD [K12257]
- secE (FVE67_03010): preprotein translocase subunit SecE [K03073]
- secG (FVE67_00195): preprotein translocase subunit SecG [K03075]
- secY (FVE67_02430): preprotein translocase subunit SecY [K03076]
- yajC (FVE67_01570): preprotein translocase subunit YajC [K03210]
- secA (FVE67_05815): preprotein translocase subunit SecA [K03070; EC 7.4.2.8]
- ftsY (FVE67_04140): signal recognition particle-docking protein FtsY [K03110]
- FVE67_01975: signal recognition particle protein [K03106; EC 3.6.5.4]
